Streptococcus salivarius FDAARGOS_771
=====================================

Carbohydrate-active enzymes of this genome, by CAZy family (locus or protein name [GenBank protein]).
Taxonomy ID: 1304
Lineage: cellular organisms; Bacteria; Bacillati; Bacillota; Bacilli; Lactobacillales; Streptococcaceae; Streptococcus
Glycoside Hydrolases (GH) in 28 proteins; GlycosylTransferases (GT) in 37 proteins; Carbohydrate Esterases (CE) in 2 proteins; Carbohydrate-Binding Modules (CBM) in 8 proteins

GH1
  FOC73_03555 (AscB) [QKH70291.1]
  FOC73_00555 [QKH69725.1]
GH13
  FOC73_03010 [QKH70188.1]
  FOC73_02155 (GtfA) [QKH70028.1]
  FOC73_04810 (TreC) [QKH70515.1]
  FOC73_02150 [QKH70027.1]
GH23
  FOC73_01545 [QKH69912.1]
  FOC73_02370 [QKH70068.1]
GH25
  FOC73_08960 [QKH71255.1]
  FOC73_00640 [QKH69741.1]
GH32
  FOC73_07040 [QKH70893.1]
  FOC73_04025 [QKH70380.1]
GH36
  FOC73_02185 [QKH70034.1]
GH66
  FOC73_06225 [QKH70738.1]
GH68
  FOC73_07045 [QKH70894.1]
GH70
  FOC73_02295 [QKH70056.1]
  FOC73_09475 [QKH71355.1]
  FOC73_09465 [QKH71353.1]
  FOC73_09470 [QKH71354.1]
GH73
  FOC73_06085 [QKH70716.1]
  FOC73_00325 [QKH69681.1]
  FOC73_01280 [QKH69859.1]
  FOC73_07805 [QKH71034.1]
GH77
  FOC73_00710 (MalQ) [QKH69754.1]
GHnc
  FOC73_05295 [QKH70605.1]
GT2
  FOC73_02770 [QKH70144.1]
  FOC73_00495 [QKH69714.1]
  FOC73_02745 [QKH70139.1]
  FOC73_02750 [QKH70140.1]
  FOC73_09460 [QKH71352.1]
  FOC73_05175 [QKH70582.1]
  FOC73_02740 [QKH70138.1]
  FOC73_02700 [QKH70130.1]
  FOC73_00490 [QKH69713.1]
  FOC73_05180 [QKH70583.1]
  FOC73_03545 [QKH70289.1]
GT2+GT4
  FOC73_02720 [QKH70134.1]
GT4
  FOC73_02705 [QKH70131.1]
  FOC73_03535 [QKH70287.1]
  FOC73_00470 [QKH69709.1]
  FOC73_07335 (GtfA) [QKH70941.1]
  FOC73_02710 [QKH70132.1]
  FOC73_08135 [QKH71099.1]
  FOC73_08140 [QKH71100.1]
  FOC73_00475 [QKH69710.1]
  FOC73_00135 (PelF) [QKH69643.1]
GT5
  FOC73_02460 (GlgA) [QKH70084.1]
GT8
  FOC73_07340 (GtfB) [QKH70942.1]
  FOC73_03550 [QKH70290.1]
  FOC73_03540 [QKH70288.1]
GT28
  FOC73_09135 [QKH71288.1]
GT35
  FOC73_02455 [QKH70083.1]
  FOC73_00715 (GlgP) [QKH69755.1]
GT51
  FOC73_06555 [QKH70800.1]
  FOC73_06450 [QKH70781.1]
  FOC73_04740 [QKH70501.1]
GT113
  FOC73_00520 [QKH69719.1]
GT119
  FOC73_07745 [QKH71023.1]
  FOC73_09480 [QKH71356.1]
GT125
  FOC73_00500 [QKH69715.1]
GTnc
  FOC73_02730 (fragment) [QKH70136.1]
CE4
  FOC73_03165 [QKH70218.1]
CE9
  FOC73_07830 (NagA) [QKH71039.1]
CBM41+CBM48+GH13
  FOC73_02480 (PulA) (fragment) [QKH70088.1]
CBM48+GH13
  FOC73_02475 (GlgB) [QKH70087.1]
CBM50
  FOC73_05300 [QKH70606.1]
  FOC73_04200 [QKH70415.1]
  FOC73_07475 [QKH70969.1]
  FOC73_08930 [QKH71249.1]
CBM66+GH32+CBM66
  FOC73_01785 [QKH69958.1]